Protein biosynthesis > ribosome biogenesis > large ribosomal subunit (LSU) > LSU processome > pre-60S ribosomal subunit nuclear export
Quercus lobata, MapMan bin assignment (PLAZA 5.0)

Identifier: 17.1.2.2.2
Parent bin: Protein biosynthesis > ribosome biogenesis > large ribosomal subunit (LSU) > LSU processome
Child terms with annotated genes: Protein biosynthesis > ribosome biogenesis > large ribosomal subunit (LSU) > LSU processome > pre-60S ribosomal subunit nuclear export > NOC export complexes (6); Protein biosynthesis > ribosome biogenesis > large ribosomal subunit (LSU) > LSU processome > pre-60S ribosomal subunit nuclear export > export factor (ARX1) (1); Protein biosynthesis > ribosome biogenesis > large ribosomal subunit (LSU) > LSU processome > pre-60S ribosomal subunit nuclear export > export factor (Bud20) (1); Protein biosynthesis > ribosome biogenesis > large ribosomal subunit (LSU) > LSU processome > pre-60S ribosomal subunit nuclear export > ATP-dependent export factor (MDN1) (2); Protein biosynthesis > ribosome biogenesis > large ribosomal subunit (LSU) > LSU processome > pre-60S ribosomal subunit nuclear export > export factor (NMD3) (1); Protein biosynthesis > ribosome biogenesis > large ribosomal subunit (LSU) > LSU processome > pre-60S ribosomal subunit nuclear export > export factor (MRT4) (1)

Protein biosynthesis > ribosome biogenesis > large ribosomal subunit (LSU) > LSU processome > pre-60S ribosomal subunit nuclear export > NOC export complexes (6):
EDA25, LOC115955901, LOC115986866, LOC115987242, LOC115987265, QL04p060728

Protein biosynthesis > ribosome biogenesis > large ribosomal subunit (LSU) > LSU processome > pre-60S ribosomal subunit nuclear export > export factor (ARX1) (1):
- LOC115953342 (metallopeptidase M24 family protein)

Protein biosynthesis > ribosome biogenesis > large ribosomal subunit (LSU) > LSU processome > pre-60S ribosomal subunit nuclear export > export factor (Bud20) (1):
- QL07p043219

Protein biosynthesis > ribosome biogenesis > large ribosomal subunit (LSU) > LSU processome > pre-60S ribosomal subunit nuclear export > ATP-dependent export factor (MDN1) (2):
LOC115989521 QL93p0381_0021

Protein biosynthesis > ribosome biogenesis > large ribosomal subunit (LSU) > LSU processome > pre-60S ribosomal subunit nuclear export > export factor (NMD3) (1):
NMD3

Protein biosynthesis > ribosome biogenesis > large ribosomal subunit (LSU) > LSU processome > pre-60S ribosomal subunit nuclear export > export factor (MRT4) (1):
- LOC115977464 (Ribosomal protein L10 family protein)
